# Mismatch repair - Thalassospira marina
KEGG pathway thac03430
Organism: Thalassospira marina (Prokaryotes > Bacteria > Alphaproteobacteria > Thalassospira)
Genes are placed on KEGG's reference pathway by orthology. The organism may not use every step.
Class: Genetic Information Processing > Replication and repair

DNA mismatch repair (MMR) is a highly conserved biological pathway that plays a key role in maintaining genomic stability. MMR corrects DNA mismatches generated during DNA replication, thereby preventing mutations from becoming permanent in dividing cells. MMR also suppresses homologous recombination and was recently shown to play a role in DNA damage signaling. Defects in MMR are associated with genome-wide instability, predisposition to certain types of cancer including HNPCC, resistance to certain chemotherapeutic agents, and abnormalities in meiosis and sterility in mammalian systems. The Escherichia coli MMR pathway has been extensively studied and is well characterized. In E. coli, the mismatch-activated MutS-MutL-ATP complex licenses MutH to incise the nearest unmethylated GATC sequence. UvrD and an exonuclease generate a gap. This gap is filled by pol III and DNA ligase. The GATC sites are then methylated by Dam. Several human MMR proteins have been identified based on their homology to E. coli MMR proteins. These include human homologs of MutS and MutL. Although E. coli MutS and MutL proteins are homodimers, human MutS and MutL homologs are heterodimers. The role of hemimethylated dGATC sites as a signal for strand discrimination is not conserved from E. coli to human. Human MMR is presumed to be nick-directed in vivo, and is thought to discriminate daughter and template strands using a strand-specific nick.

Genes
- CSC3H3_19390: DNA mismatch repair protein MutS [K03555]
- CSC3H3_15890: DNA mismatch repair endonuclease MutL [K03572]
- CSC3H3_01260: DNA helicase II [K03657; EC 5.6.2.4]
- CSC3H3_14735: DNA helicase II [K03657; EC 5.6.2.4]
- CSC3H3_03365: exodeoxyribonuclease VII large subunit [K03601; EC 3.1.11.6]
- CSC3H3_06345: exodeoxyribonuclease VII small subunit [K03602; EC 3.1.11.6]
- recJ (CSC3H3_07700): single-stranded-DNA-specific exonuclease RecJ [K07462; EC 3.1.-.-]
- CSC3H3_09365: single-stranded DNA-binding protein [K03111]
- CSC3H3_10220: DNA polymerase III subunit alpha [K02337; EC 2.7.7.7]
- CSC3H3_00010: DNA polymerase III subunit beta [K02338; EC 2.7.7.7]
- CSC3H3_00485: DNA polymerase III subunit gamma/tau [K02343; EC 2.7.7.7]
- CSC3H3_19465: DNA polymerase III subunit delta [K02340; EC 2.7.7.7]
- CSC3H3_09495: DNA polymerase III subunit delta' [K02341; EC 2.7.7.7]
- CSC3H3_14870: DNA polymerase III subunit epsilon [K02342; EC 2.7.7.7]
- CSC3H3_19565: DNA polymerase III subunit epsilon [K02342; EC 2.7.7.7]
- CSC3H3_06160: DNA polymerase III subunit chi [K02339; EC 2.7.7.7]
- CSC3H3_14640: DNA ligase (NAD(+)) LigA [K01972; EC 6.5.1.2]
- CSC3H3_15400: DNA methyltransferase [K06223; EC 2.1.1.72]
